Benzoate degradation - Faecalibacterium duncaniae A2165
KEGG pathway fpra00362
Organism: Faecalibacterium duncaniae A2165 (Prokaryotes > Bacteria > Clostridia > Faecalibacterium)
Derived from the reference map by orthology, which does not show that the pathway is active here.
Class: Metabolism > Xenobiotics biodegradation and metabolism

## Reactions
- (S)-3-Hydroxybutanoyl-CoA => Acetoacetyl-CoA. (S)-3-Hydroxybutanoyl-CoA + NADP+ <=> Acetoacetyl-CoA + NADPH + H+ (R01976, EC 1.1.1.157). Catalysed by 3-hydroxybutyryl-CoA dehydrogenase: CG447_01800.
- Acetoacetyl-CoA => Acetyl-CoA. 2 Acetyl-CoA <=> CoA + Acetoacetyl-CoA (R00238, EC 2.3.1.9). Catalysed by acetyl-CoA C-acetyltransferase: CG447_01810.
- Glutaconyl-1-CoA => Crotonoyl-CoA. Glutaconyl-1-CoA <=> Crotonoyl-CoA + CO2 (R03028, EC 1.3.8.6, 7.2.4.5). Catalysed by carboxybiotin decarboxylase: CG447_03600, CG447_15010; glutaconyl-CoA/methylmalonyl-CoA decarboxylase subunit gamma: CG447_01980; glutaconyl-CoA/methylmalonyl-CoA decarboxylase subunit delta: CG447_15005.
